YAP1- and WWTR1 (TAZ)-stimulated gene expression

Organism: Bos taurus
Source: Reactome R-BTA-2032785; GO: transcription initiation at RNA polymerase II promoter (GO:0006367)

Inferred computationally, by protein orthology, from the curated human pathway; names of forms and residue numbers follow that pathway's proteins.

Parent pathway: Generic Transcription Pathway

PMID: 16332960, 20452772

Steps (the source gives no order):

(1) YAP1 binds TEAD2
Inputs: TEAD2 + YAP1
Outputs: TEAD2:YAP1
Takes place in: nucleoplasm
Where:
  TEAD2:YAP1 = complex of TEAD2, YAP1
PMID: 19324876
Follows, from another pathway: Translocation of YAP1 to the nucleus (in Signaling by Hippo)

(2) WWTR1 (TAZ) binds TEAD
Inputs: WWTR1 + TEADs
Outputs: TEAD:WWTR1(TAZ)
Takes place in: nucleoplasm
Where:
  TEADs = any of TEAD1, TEAD2, TEAD3, TEAD4
  TEAD:WWTR1(TAZ) = complex of WWTR1, TEADs
PMID: 19324876, 19324877
Follows, from another pathway: Translocation of WWTR1 (TAZ) to the nucleus (in Signaling by Hippo)

(3) YAP1 binds TEAD4
Inputs: YAP1 + TEAD4
Outputs: TEAD4:YAP1
Takes place in: nucleoplasm
Where:
  TEAD4:YAP1 = complex of YAP1, TEAD4
PMID: 19324876
Follows, from another pathway: Translocation of YAP1 to the nucleus (in Signaling by Hippo)

(4) WWTR1 (TAZ), TBX5, and PCAF form a complex
Inputs: WWTR1 + TBX5 + KAT2B
Outputs: TBX5:WWTR1:PCAF
Takes place in: nucleoplasm
Where:
  TBX5:WWTR1:PCAF = complex of WWTR1, TBX5, KAT2B
PMID: 16332960
Follows, from another pathway: Translocation of WWTR1 (TAZ) to the nucleus (in Signaling by Hippo)

(5) YAP1 binds TEAD1
Inputs: TEAD1 + YAP1
Outputs: TEAD1:YAP1
Takes place in: nucleoplasm
Where:
  TEAD1:YAP1 = complex of TEAD1, YAP1
PMID: 19324876
Follows, from another pathway: Translocation of YAP1 to the nucleus (in Signaling by Hippo)

(6) YAP1 binds TEAD3
Inputs: TEAD3 + YAP1
Outputs: TEAD3:YAP1
Takes place in: nucleoplasm
Where:
  TEAD3:YAP1 = complex of TEAD3, YAP1
PMID: 19324876
Follows, from another pathway: Translocation of YAP1 to the nucleus (in Signaling by Hippo)

Members (8): KAT2B, TBX5, TEAD1, TEAD2, TEAD3, TEAD4, WWTR1, YAP1